Glutathione biosynthesis in Chondrus crispus

Class: Sulfur metabolism. Proteins placed by automatic annotation (unreviewed entries).

Sub-pathway: glutathione from L-cysteine and L-glutamate
Step 1 of 2: glutamate--cysteine ligase (EC 6.3.2.2). Genes: CHC_T00006447001 (R7QJE8), CHC_T00006446001 (R7QMD7)
  L-cysteine + L-glutamate + ATP = gamma-L-glutamyl-L-cysteine + ADP + phosphate + H(+) [RHEA:13285]
Step 2 of 2: glutathione synthase (EC 6.3.2.3). Genes: CHC_T00005227001 (R7QI16)
  gamma-L-glutamyl-L-cysteine + glycine + ATP = glutathione + ADP + phosphate + H(+) [RHEA:13557]
